# Glyoxylate and dicarboxylate metabolism - Lentisphaerae bacterium WC36
KEGG pathway lbac00630
Organism: Lentisphaerae bacterium WC36 (Prokaryotes > Bacteria > Lentisphaerota > unclassified Lentisphaerota)
Projected from a reference pathway through KEGG orthologs, so not all of it need apply to this organism.
Only part of this genome's gene assignments is listed here.
Class: Metabolism > Carbohydrate metabolism

Reactions:
  L-Glutamine + 2-Oxoglutarate => L-Glutamate. 2 L-Glutamate + 2 Oxidized ferredoxin <=> L-Glutamine + 2-Oxoglutarate + 2 Reduced ferredoxin + 2 H+ (R00021, EC 1.4.7.1). Catalysed by glutamate synthase (ferredoxin): gltB (LJT99_09505).
  4-Hydroxy-2-oxoglutarate <=> Pyruvate + Glyoxylate (R00470, EC 4.1.3.42). Catalysed by 2-dehydro-3-deoxyphosphogluconate aldolase / (4S)-4-hydroxy-2-oxoglutarate aldolase: eda (LJT99_05750).
  N-Formylderivatives => Formate. 10-Formyltetrahydrofolate + H2O <=> Formate + Tetrahydrofolate (R00944, EC 3.5.1.10). Catalysed by formyltetrahydrofolate deformylase: purU (LJT99_12320).
